Lipoprotein biosynthesis (signal peptide cleavage) in Aliivibrio wodanis

Class: Protein modification. Proteins placed by automatic annotation (unreviewed entries).

Other members. Genes: lspA (AWOD_I_2212, A0A090KL66)
